A KEGG organism pathway
Organism: Daphnia pulex (common water flea) (Eukaryotes > Animals > other Arthropods > Crustaceans)
Projected from a reference pathway through KEGG orthologs, so not all of it need apply to this organism.

## Genes
DAPPUDRAFT_300071: hypothetical protein [K11430; EC 2.1.1.356]
DAPPUDRAFT_307962: hypothetical protein [K11462]
DAPPUDRAFT_304723: hypothetical protein [K11463]
DAPPUDRAFT_306287: hypothetical protein [K10752]
DAPPUDRAFT_301671: hypothetical protein [K11485]
DAPPUDRAFT_50461: hypothetical protein [K11478]
DAPPUDRAFT_54920: hypothetical protein [K08588; EC 3.4.19.12]
DAPPUDRAFT_310933: hypothetical protein [K11471]
DAPPUDRAFT_324191: hypothetical protein [K09667; EC 2.4.1.255]
YY1 (DAPPUDRAFT_59123): Gli-Kruppel type zinc finger protein [K09201]
DAPPUDRAFT_332896: hypothetical protein [K09404]
DAPPUDRAFT_202413: hypothetical protein [K10695; EC 2.3.2.27]
DAPPUDRAFT_43185: hypothetical protein [K11460]
DAPPUDRAFT_322013: hypothetical protein [K11461]
DAPPUDRAFT_120690: hypothetical protein [K06689; EC 2.3.2.23]
[EC:2.3.2.23]
DAPPUDRAFT_69870: effete protein/ubiquitin ligase-like protein [K06689; EC 2.3.2.23]
DAPPUDRAFT_319910: hypothetical protein [K11844; EC 3.4.19.12]
DAPPUDRAFT_112486: hypothetical protein [K11468]
DAPPUDRAFT_308697: hypothetical protein [K10276; EC 1.14.11.27]
DAPPUDRAFT_327206: hypothetical protein [K11838; EC 3.4.19.12]
DAPPUDRAFT_218894: hypothetical protein [K11488]
DAPPUDRAFT_305830: hypothetical protein [K03115]
DAPPUDRAFT_301020: hypothetical protein [K11805]
DAPPUDRAFT_64953: hypothetical protein [K04498; EC 2.3.1.48]
DAPPUDRAFT_59524: hypothetical protein [K04683]
DAPPUDRAFT_230745: hypothetical protein [K04453]
DAPPUDRAFT_237022: hypothetical protein [K24387]
DAPPUDRAFT_330675: hypothetical protein [K14963]
RPD3 (DAPPUDRAFT_442930): putative histone deacetylase Rpd3 protein [K06067; EC 3.5.1.98]

The pathway described above: Polycomb repressive complex - Daphnia pulex (common water flea)
KEGG pathway dpx03083
Class: Genetic Information Processing > Chromosome
